A KEGG organism pathway
Organism: Mycoplasma phocoenae (Prokaryotes > Bacteria > Mycoplasmatota > Mycoplasma)
The steps and any description are KEGG's general ones. This genome's genes are matched to them by orthology.
Only part of this genome's gene assignments is listed here.

## Reactions
  Riboflavin => FMN. ATP + Riboflavin <=> ADP + FMN (R00549, EC 2.7.1.26). Catalysed by riboflavin kinase / FMN adenylyltransferase: HGG69_02620.
  FMN => FAD. ATP + FMN <=> Diphosphate + FAD (R00161, EC 2.7.7.2). Catalysed by riboflavin kinase / FMN adenylyltransferase: HGG69_02620.

Name of this pathway: Riboflavin metabolism - Mycoplasma phocoenae
KEGG pathway mphe00740
Class: Metabolism > Metabolism of cofactors and vitamins
